AGORA2 Micrococcus luteus RIT305: Citric acid cycle
Organism: Micrococcus luteus RIT305
16 reactions and 12 genes.
Reactions are grouped by the subsystem they have in other AGORA2 strains.

1. aconitase (half-reaction A, Citrate hydro-lyase) (ACONTa), EC 4.2.1.3
   Citrate <=> cis-Aconitate + Water  (cytoplasm)
   Genes: Micrococcus_luteus_RIT305__.RAST.CDS.1124 and Micrococcus_luteus_RIT305__.RAST.CDS.1124

2. aconitase (half-reaction B, Isocitrate hydro-lyase) (ACONTb), EC 4.2.1.3
   cis-Aconitate + Water <=> Isocitrate  (cytoplasm)
   Genes: Micrococcus_luteus_RIT305__.RAST.CDS.1124 and Micrococcus_luteus_RIT305__.RAST.CDS.1124

3. Isocitrate lyase (ICL), EC 4.1.3.1
   Isocitrate => glyoxylate + Succinate  (cytoplasm)
   Genes: Micrococcus_luteus_RIT305__.RAST.CDS.2004

4. succinate dehydrogenase (SUCD1), EC 1.3.5.2
   Flavin adenine dinucleotide oxidized + Succinate <=> Flavin adenine dinucleotide reduced + Fumarate  (cytoplasm)
   Genes: Micrococcus_luteus_RIT305__.RAST.CDS.602 or Micrococcus_luteus_RIT305__.RAST.CDS.603 or (Micrococcus_luteus_RIT305__.RAST.CDS.604 and Micrococcus_luteus_RIT305__.RAST.CDS.605 and unknown gene)

5. fumarate reductase (FRD2), EC 1.3.99.1
   Fumarate + Menaquinol 8 => Menaquinone 8 + Succinate  (cytoplasm)
   Genes: Micrococcus_luteus_RIT305__.RAST.CDS.604 or unknown genes and Micrococcus_luteus_RIT305__.RAST.CDS.603 and Micrococcus_luteus_RIT305__.RAST.CDS.602 and unknown gene) or (Micrococcus_luteus_RIT305__.RAST.CDS.604 and Micrococcus_luteus_RIT305__.RAST.CDS.605)

6. Malate dehydrogenase (menaquinone 8 as acceptor) (MDH3), EC 1.1.5.4
   L-malate + Menaquinone 8 => Menaquinol 8 + Oxaloacetate  (cytoplasm)
   Genes: Micrococcus_luteus_RIT305__.RAST.CDS.683

7. Malate Dehydrogenase (MDH), EC 1.1.1.299, 1.1.1.37
   L-malate + Nicotinamide adenine dinucleotide <=> proton + Nicotinamide adenine dinucleotide - reduced + Oxaloacetate  (cytoplasm)
   Genes: Micrococcus_luteus_RIT305__.RAST.CDS.2457

8. Oxaloacetate synthase, reversible (OAASr), EC 2.3.3.1, 2.3.3.3, 4.1.3.7
   Citrate + Coenzyme A + proton <=> Acetyl-CoA + Water + Oxaloacetate  (cytoplasm)
   Genes: Micrococcus_luteus_RIT305__.RAST.CDS.1008

9. succinate dehydrogenase (irreversible) (SUCDi), EC 1.3.5.2
   Ubiquinone-8 + Succinate => Fumarate + Ubiquinol-8  (cytoplasm)
   Genes: Micrococcus_luteus_RIT305__.RAST.CDS.604 or (unknown gene and Micrococcus_luteus_RIT305__.RAST.CDS.602 and unknown gene and Micrococcus_luteus_RIT305__.RAST.CDS.603 and unknown genes or (Micrococcus_luteus_RIT305__.RAST.CDS.604 and Micrococcus_luteus_RIT305__.RAST.CDS.605)

10. fumarate reductase (FRD3), EC 1.3.99.1
   2-Demethylmenaquinol 8 + Fumarate => 2-Demethylmenaquinone 8 + Succinate  (cytoplasm)
   Genes: Micrococcus_luteus_RIT305__.RAST.CDS.604 or (Micrococcus_luteus_RIT305__.RAST.CDS.603 and unknown genes and Micrococcus_luteus_RIT305__.RAST.CDS.602) or (Micrococcus_luteus_RIT305__.RAST.CDS.604 and Micrococcus_luteus_RIT305__.RAST.CDS.605)

11. succinyl-CoA synthetase (ADP-forming) (SUCOAS), EC 6.2.1.5
   ATP + Coenzyme A + Succinate <=> ADP + hydrogenphosphate + Succinyl-CoA  (cytoplasm)
   Genes: Micrococcus_luteus_RIT305__.RAST.CDS.925 and Micrococcus_luteus_RIT305__.RAST.CDS.926

12. fumarate reductase (FRD7), EC 1.3.99.1
   Fumarate + Ubiquinol-8 => Ubiquinone-8 + Succinate  (cytoplasm)

13. Fumarase (FUM), EC 4.2.1.2
   Fumarate + Water <=> L-malate  (cytoplasm)
   Genes: Micrococcus_luteus_RIT305__.RAST.CDS.2423

14. (S)-Malate:FAD oxidoreductase, irreversible (MALFADOi)
   Flavin adenine dinucleotide oxidized + L-malate => Flavin adenine dinucleotide reduced + Oxaloacetate  (cytoplasm)
   Genes: Micrococcus_luteus_RIT305__.RAST.CDS.683

15. Malate dehydrogenase (ubiquinone 8 as acceptor) (MDH2), EC 1.1.5.4
   L-malate + Ubiquinone-8 => Oxaloacetate + Ubiquinol-8  (cytoplasm)
   Genes: Micrococcus_luteus_RIT305__.RAST.CDS.683

16. succinate dehyrdogenase (SUCD4), EC 1.3.99.1
   Flavin adenine dinucleotide reduced + Ubiquinone-8 <=> Flavin adenine dinucleotide oxidized + Ubiquinol-8  (cytoplasm)
   Genes: (Micrococcus_luteus_RIT305__.RAST.CDS.604 and Micrococcus_luteus_RIT305__.RAST.CDS.605) or Micrococcus_luteus_RIT305__.RAST.CDS.602 or Micrococcus_luteus_RIT305__.RAST.CDS.603